# Mismatch repair - Rhodovulum sulfidophilum
KEGG pathway rsu03430
Organism: Rhodovulum sulfidophilum (Prokaryotes > Bacteria > Alphaproteobacteria > Rhodovulum)
Derived from the reference map by orthology, which does not show that the pathway is active here.
Class: Genetic Information Processing > Replication and repair

DNA mismatch repair (MMR) is a highly conserved biological pathway that plays a key role in maintaining genomic stability. MMR corrects DNA mismatches generated during DNA replication, thereby preventing mutations from becoming permanent in dividing cells. MMR also suppresses homologous recombination and was recently shown to play a role in DNA damage signaling. Defects in MMR are associated with genome-wide instability, predisposition to certain types of cancer including HNPCC, resistance to certain chemotherapeutic agents, and abnormalities in meiosis and sterility in mammalian systems. The Escherichia coli MMR pathway has been extensively studied and is well characterized. In E. coli, the mismatch-activated MutS-MutL-ATP complex licenses MutH to incise the nearest unmethylated GATC sequence. UvrD and an exonuclease generate a gap. This gap is filled by pol III and DNA ligase. The GATC sites are then methylated by Dam. Several human MMR proteins have been identified based on their homology to E. coli MMR proteins. These include human homologs of MutS and MutL. Although E. coli MutS and MutL proteins are homodimers, human MutS and MutL homologs are heterodimers. The role of hemimethylated dGATC sites as a signal for strand discrimination is not conserved from E. coli to human. Human MMR is presumed to be nick-directed in vivo, and is thought to discriminate daughter and template strands using a strand-specific nick.

## Genes
  NHU_04033: DNA mismatch repair protein MutS [K03555]
  NHU_03806: DNA mismatch repair protein MutL [K03572]
  NHU_00601: hypothetical protein [K03657; EC 5.6.2.4]
  NHU_01189: UvrD/REP helicase domain protein [K03657; EC 5.6.2.4]
  xseA (NHU_00965): exodeoxyribonuclease VII, large subunit [K03601; EC 3.1.11.6]
  NHU_03967: exodeoxyribonuclease VII, small subunit [K03602; EC 3.1.11.6]
  recJ (NHU_00464): single-stranded-DNA-specific exonuclease RecJ [K07462; EC 3.1.-.-]
  NHU_00053: single-strand binding protein [K03111]
  NHU_02793: single-strand binding protein [K03111]
  NHU_03743: single-strand binding protein [K03111]
  NHU_04110: single-strand binding protein [K03111]
  dnaE (NHU_00793): DNA polymerase III subunit alpha [K02337; EC 2.7.7.7]
  dnaN (NHU_03606): DNA polymerase III subunit beta [K02338; EC 2.7.7.7]
  dnaX (NHU_00256): DNA polymerase III, tau subunit [K02343; EC 2.7.7.7]
  NHU_00103: DNA polymerase III, delta subunit [K02340; EC 2.7.7.7]
  NHU_01287: DNA polymerase III subunit delta' [K02341; EC 2.7.7.7]
  NHU_00199: DNA polymerase III, epsilon subunit [K02342; EC 2.7.7.7]
  NHU_00864: exonuclease [K02342; EC 2.7.7.7]
  dnaQ (NHU_04049): DNA polymerase III, epsilon subunit [K02342; EC 2.7.7.7]
  NHU_02712: DNA polymerase III subunit chi [K02339; EC 2.7.7.7]
  NHU_02076: NAD-dependent DNA ligase [K01972; EC 6.5.1.2]
  NHU_00653: D12 class N6 adenine-specific DNA methyltransferase [K06223; EC 2.1.1.72]
  NHU_02301: D12 class N6 adenine-specific DNA methyltransferase [K06223; EC 2.1.1.72]
  NHU_04105: D12 class N6 adenine-specific DNA methyltransferase [K06223; EC 2.1.1.72]
